Organism: gamma proteobacterium HdN1, genome GCA_000198515.1 (Gammaproteobacteria); 7 of 13 orthologous groups of one pathway present.

- PanB, Ketopantoate hydroxymethyltransferase (COG0413; EC 2.1.2.11): HDN1F_20010 (CBL45584.1, 263 aa)
- PanE, Ketopantoate reductase (COG1893; EC 1.1.1.169): HDN1F_08230 (CBL44406.1, 328 aa), HDN1F_10850 (CBL44668.1, 307 aa)
- GadA, Aspartate 1-decarboxylase (COG0076; EC 4.1.1.11): HDN1F_02020 (CBL43785.1, 558 aa)
- PanC, Pantothenate synthetase (pantoate--beta-alanine ligase, AMP-forming) (COG0414; EC 6.3.2.1): HDN1F_20000 (CBL45583.1, 283 aa)
- CoaBC, Phosphopantothenoylcysteine synthetase (COG0452; EC 4.1.1.36;EC 6.3.2.5): HDN1F_05230 (CBL44106.1, 434 aa)
- CoaD, Phosphopantetheine adenylyltransferase (COG0669; EC 2.7.7.3): HDN1F_05300 (CBL44113.1, 163 aa)
- CoaE, Dephospho-CoA kinase (COG0237; EC 2.7.1.24): HDN1F_30800 (CBL46663.1, 213 aa)
Not found in this genome: PanD (COG0853), aPPS (COG1701), CoaA (COG1072), PanK (COG5146), PoK (COG1829), CAB4 (COG1019)

Pathway or system: Pantothenate/CoA biosynthesis.
